Selenocompound metabolism - Brenneria izadpanahii
KEGG pathway biz00450
Organism: Brenneria izadpanahii (Prokaryotes > Bacteria > Enterobacteria > Brenneria)
Projected from a reference pathway through KEGG orthologs, so not all of it need apply to this organism.
Class: Metabolism > Metabolism of other amino acids

Reactions:
  L-Selenocysteine => L-Alanine + Hydrogen selenide. L-Selenocysteine + Reduced acceptor <=> Hydrogen selenide + L-Alanine + Acceptor (R03599, EC 4.4.1.16). Catalysed by cysteine desulfurase / selenocysteine lyase: sufS (HC231_13200).
  L-Seryl-tRNA(Sec) + Selenophosphoric acid => L-Selenocysteinyl-tRNA(Sec). L-Seryl-tRNA(Sec) + Selenophosphoric acid <=> L-Selenocysteinyl-tRNA(Sec) + Orthophosphate (R08219, EC 2.9.1.1). Catalysed by L-seryl-tRNA(Ser) seleniumtransferase: HC231_00540.
  Selenate => Adenylyl selenate. ATP + Selenate <=> Diphosphate + Adenylyl selenate (R04929, EC 2.7.7.4). Catalysed by sulfate adenylyltransferase subunit 1: cysN (HC231_04600); sulfate adenylyltransferase subunit 2: cysD (HC231_04595).
  Se-Methyl-L-selenocysteine => Methaneselenol. Se-Methyl-L-selenocysteine + H2O <=> Pyruvate + Ammonia + Methaneselenol (R09366, EC 4.4.1.1). Catalysed by cystathionine gamma-lyase: HC231_07495.
  L-Selenocysteine => L-Selenocystathionine. O-Phosphorylhomoserine + L-Selenocysteine <=> L-Selenocystathionine + Orthophosphate (R04944, EC 2.5.1.48). Catalysed by cystathionine gamma-synthase: metB (HC231_22535).
  L-Selenocystathionine => Selenohomocysteine. L-Selenocystathionine + H2O <=> Selenohomocysteine + Ammonia + Pyruvate (R04941, EC 4.4.1.13). Catalysed by cysteine-S-conjugate beta-lyase: metC (HC231_21695); cysteine-S-conjugate beta-lyase: HC231_12810.
  Selenohomocysteine => L-Selenomethionine. Selenohomocysteine + 5-Methyltetrahydropteroyltri-L-glutamate <=> L-Selenomethionine + Tetrahydropteroyltri-L-glutamate (R09365, EC 2.1.1.13, 2.1.1.14). Catalysed by 5-methyltetrahydrofolate--homocysteine methyltransferase: metH (HC231_02450); 5-methyltetrahydropteroyltriglutamate--homocysteine methyltransferase: metE (HC231_01000).
  L-Selenomethionine => Methaneselenol. L-Selenomethionine + H2O <=> Methaneselenol + Ammonia + 2-Oxobutanoate (R04770, EC 4.4.1.1). Catalysed by cystathionine gamma-lyase: HC231_07495.
  L-Selenomethionine => Selenomethionyl-tRNA(Met). ATP + L-Selenomethionine + tRNA(Met) <=> AMP + Diphosphate + Selenomethionyl-tRNA(Met) (R04773, EC 6.1.1.10). Catalysed by methionyl-tRNA synthetase: metG (HC231_16315).
  L-Selenocysteine => L-Selenocystathionine. O-Succinyl-L-homoserine + L-Selenocysteine <=> L-Selenocystathionine + Succinate (R04946, EC 2.5.1.48). Catalysed by cystathionine gamma-synthase: metB.
